Path2Models BMID000000141690: D-Glutamine and D-glutamate metabolism
Organism: Photorhabdus luminescens subsp. laumondii (strain TT01)
7 reactions and 9 genes.
The model assigns no subsystems; reactions are grouped by the KEGG pathway of their KEGG reaction, so a group may be only a fragment of its pathway. Arrows are two-way because the pipeline did not curate directions.

1. L-Glutamine amidohydrolase, EC 1.4.1.13, 1.4.7.1, 3.5.1.2, 3.5.1.38, 4.3.3.6, 6.3.5.4, 6.3.5.5
   H2O + L-glutamine zwitterion ⇌ NH4(+) + L-glutamate  (intracellular)
   Genes: plu1172 or plu0237

2. L-Glutamate:NADP+ oxidoreductase (deaminating), EC 1.4.1.13, 1.4.1.2, 1.4.1.3, 1.4.1.4
   H2O + NADP(+) + L-glutamate ⇌ H(+) + NH4(+) + 2-oxoglutarate + NADPH  (intracellular)
   Genes: plu0122 or plu1750 or plu4009 or plu4010

3. L-glutamate:NAD+ oxidoreductase (deaminating), EC 1.4.1.2, 1.4.1.3, 1.4.1.4
   H2O + NAD(+) + L-glutamate ⇌ H(+) + NADH(2-) + NH4(+) + 2-oxoglutarate  (intracellular)
   Genes: plu0122 or plu1750 or plu4009 or plu4010

4. D-Glutamine amidohydrolase, EC 3.5.1.2, 3.5.1.35, 3.5.1.38
   NH4(+) + D-glutamate ⇌ D-glutamine + H2O  (intracellular)
   Genes: plu1172

5. glutamate racemase, EC 5.1.1.3
   L-glutamate ⇌ D-glutamate  (intracellular)
   Genes: plu4734

6. UDP-N-acetylmuramoyl-L-alanine:D-glutamate ligase(ADP-forming), EC 6.3.2.9
   H(+) + ADP + phosphate + UDP-N-acetylmuramoyl-L-alanyl-D-glutamate(4-) ⇌ UDP-N-acetylmuramoyl-L-alaninate(3-) + ATP + D-glutamate  (intracellular)
   Genes: plu3656

7. UDP-N-acetylmuramate:L-alanine ligase (ADP-forming), EC 6.3.2.8
   H(+) + UDP-N-acetylmuramoyl-L-alaninate(3-) + ADP + phosphate ⇌ ATP + L-alanine zwitterion + UDP-N-acetyl-alpha-D-muramate  (intracellular)
   Genes: plu3653

Genes: plu0122, plu1750, plu4009, plu4010, plu1172, plu0237, plu3653, plu3656, plu4734